Clusters of the STRING functional association network
Organism: Thermococcus nautili
Each line gives the genes, then the name.

ftsZ (Cell division GTPase); dtdA (Uncharacterized protein conserved in archaea); BD01_0050 (TRAP-type uncharacterized transport system, periplasmic component); BD01_0051 (Hypothetical protein); BD01_0052 (TRAP-type uncharacterized transport system, fused permease components) -> Mixed, incl. Cell division protein FtsZ, and aminoacyl-tRNA editing activity
BD01_0442 (Hypothetical protein); BD01_0444 (Putative transcriptional regulator with C-terminal CBS domains); BD01_0445 (Permeases of the drug/metabolite transporter (DMT) superfamily); BD01_0446 (Hypothetical protein); BD01_0447 (Exopolyphosphatase-related protein) -> Mixed, incl. DHH family, and EamA domain
BD01_0472 (Putative RNA-binding protein, contains THUMP domain); BD01_0473 (Putative ATPase (AAA+ superfamily)); BD01_0475 (Hypothetical protein); BD01_0476 (Single-stranded DNA-specific exonuclease); BD01_0478 (Hypothetical protein); BD01_0479 (Calcium-binding protein, putative); BD01_0480 (Hypothetical protein); BD01_0481 (Hypothetical protein); BD01_0482 (Hypothetical protein); BD01_0483 (Hypothetical protein) -> Mixed, incl. DDH domain, and Calcium ion binding
BD01_0478 (Hypothetical protein); BD01_0479 (Calcium-binding protein, putative); BD01_0480 (Hypothetical protein); BD01_0481 (Hypothetical protein); BD01_0482 (Hypothetical protein) -> Mixed, incl. Calcium ion binding
BD01_1011 (Hypothetical protein); BD01_1012 (Hypothetical protein); BD01_1013 (ATPases involved in chromosome partitioning); BD01_1014 (Membrane protease subunit, stomatin/prohibitin-like protein); BD01_1015 (Membrane-bound serine protease (ClpP class)); BD01_1016 (Hypothetical protein); BD01_1017 (3-methyladenine DNA glycosylase/8-oxoguanine DNA glycosylase); BD01_1018 (Hypothetical protein); BD01_1019 (Hypothetical protein); nth (Putative EndoIII-related endonuclease); BD01_1063 (ATPase, putative, Cdc48 related); BD01_1064 (Chitinase); BD01_1065 (Chitinase); BD01_1066 (Ferredoxin, putative, containing one 4Fe-4S binding domain); BD01_1067 (Putative transcriptional regulators); BD01_2135 (Hypothetical protein); BD01_2136 (Putative membrane protein); BD01_2137 (Hypothetical protein); BD01_2138 (Endonuclease IV) -> Mixed, incl. Hydrolase activity, acting on glycosyl bonds, and Clp protease
nth (Putative EndoIII-related endonuclease); BD01_1063 (ATPase, putative, Cdc48 related); BD01_1064 (Chitinase); BD01_1065 (Chitinase); BD01_1066 (Ferredoxin, putative, containing one 4Fe-4S binding domain); BD01_1067 (Putative transcriptional regulators); BD01_2135 (Hypothetical protein); BD01_2136 (Putative membrane protein); BD01_2137 (Hypothetical protein); BD01_2138 (Endonuclease IV) -> Mixed, incl. Glyco_18, and DNA-(apurinic or apyrimidinic site) endonuclease activity
nth (Putative EndoIII-related endonuclease); BD01_2135 (Hypothetical protein); BD01_2136 (Putative membrane protein); BD01_2137 (Hypothetical protein); BD01_2138 (Endonuclease IV) -> DNA-(apurinic or apyrimidinic site) endonuclease activity, and MTH1187/YkoF-like
eif2a (Translation initiation factor 2, alpha subunit (eIF-2alpha)); eif1a (Translation initiation factor 1 (IF-1)); eif2g (Translation initiation factor 2, gamma subunit (eIF-2gamma, GTPase)); eif2b (Translation initiation factor 2, beta subunit (eIF-2beta)/eIF-5 N-term); BD01_2156 (Translation initiation factor Sui1); rps17 (Ribosomal protein S17P); rps4e (Ribosomal protein S4e) -> Translation initiation factor activity, and S4 RNA-binding domain
BD01_1063 (ATPase, putative, Cdc48 related); BD01_1064 (Chitinase); BD01_1065 (Chitinase); BD01_1066 (Ferredoxin, putative, containing one 4Fe-4S binding domain); BD01_1067 (Putative transcriptional regulators) -> Glyco_18, and CDC48, domain 2
BD01_1014 (Membrane protease subunit, stomatin/prohibitin-like protein); BD01_1015 (Membrane-bound serine protease (ClpP class)); BD01_1016 (Hypothetical protein); BD01_1017 (3-methyladenine DNA glycosylase/8-oxoguanine DNA glycosylase); BD01_1018 (Hypothetical protein); BD01_1019 (Hypothetical protein) -> Mixed, incl. Clp protease, and HhH-GPD domain
BD01_0182 (Dehydrogenases (flavoproteins)); BD01_0968 (Uncharacterized protein conserved in archaea); BD01_0969 (Hypothetical protein); BD01_0970 (Hypothetical protein); BD01_0971 (Nucleic acid-binding protein); BD01_0972 (Putative phosphate-binding enzyme, TIM-barrel fold); BD01_0973 (Permease, similar to cation transporters); BD01_1843 (Putative integral membrane protein); BD01_1844 (tRNA and rRNA cytosine-C5-methylase); BD01_1845 (Hypothetical protein); BD01_1846 (Conserved secreted protein); carS (CDP-diglyceride synthetase); BD01_1848 (Hypothetical protein); BD01_1849 (Hypothetical protein); BD01_2038 (Transcriptional regulators); BD01_2040 (4-hydroxybenzoate polyprenyltransferase-related prenyltransferase); BD01_2041 (Hypothetical protein); BD01_2042 (Hypothetical protein); BD01_2043 (Putative nucleotidyltransferase) -> Mixed, incl. Phospholipid metabolism, and Response to antibiotic
BD01_0182 (Dehydrogenases (flavoproteins)); BD01_0968 (Uncharacterized protein conserved in archaea); BD01_0969 (Hypothetical protein); BD01_0970 (Hypothetical protein); BD01_0971 (Nucleic acid-binding protein); BD01_0972 (Putative phosphate-binding enzyme, TIM-barrel fold); BD01_0973 (Permease, similar to cation transporters); carS (CDP-diglyceride synthetase); BD01_2038 (Transcriptional regulators); BD01_2040 (4-hydroxybenzoate polyprenyltransferase-related prenyltransferase); BD01_2041 (Hypothetical protein); BD01_2042 (Hypothetical protein); BD01_2043 (Putative nucleotidyltransferase) -> Mixed, incl. Phospholipid metabolism, and Divalent cation transporter
BD01_0182 (Dehydrogenases (flavoproteins)); BD01_0972 (Putative phosphate-binding enzyme, TIM-barrel fold); carS (CDP-diglyceride synthetase); BD01_2038 (Transcriptional regulators); BD01_2040 (4-hydroxybenzoate polyprenyltransferase-related prenyltransferase); BD01_2041 (Hypothetical protein); BD01_2042 (Hypothetical protein); BD01_2043 (Putative nucleotidyltransferase) -> Phospholipid metabolism, and tRNA nuclease HepT-like superfamily
BD01_0968 (Uncharacterized protein conserved in archaea); BD01_0969 (Hypothetical protein); BD01_0970 (Hypothetical protein); BD01_0971 (Nucleic acid-binding protein); BD01_0973 (Permease, similar to cation transporters) -> Mixed, incl. Divalent cation transporter, and AF2212-like
BD01_1843 (Putative integral membrane protein); BD01_1844 (tRNA and rRNA cytosine-C5-methylase); BD01_1845 (Hypothetical protein); BD01_1846 (Conserved secreted protein); BD01_1848 (Hypothetical protein); BD01_1849 (Hypothetical protein) -> Mixed, incl. Response to antibiotic, and 16S rRNA methyltransferase RsmB/F
BD01_0309 (ATPases involved in chromosome partitioning); BD01_0312 (Hypothetical protein); BD01_0645 (Methyl-accepting chemotaxis protein); BD01_1138 (Phosphoserine phosphatase); pcm (Protein-L-isoaspartate carboxylmethyltransferase); BD01_1140 (Putative membrane protein, conserved); BD01_1141 (Archaeal flagella assembly protein J); BD01_1142 (Archaeal flagellar protein FlaI); BD01_1143 (Putative ATPases involved in biogenesis of archaeal flagella); BD01_1144 (Putative archaeal flagellar protein G); BD01_1145 (Putative archaeal flagellar protein F); BD01_1146 (Putative archaeal flagellar protein D/E); BD01_1147 (Putative archaeal flagellar protein C); BD01_1148 (Archaeal flagellins); BD01_1149 (Archaeal flagellins); BD01_1150 (Archaeal flagellins); BD01_1151 (Archaeal flagellins); BD01_1152 (Archaeal flagellins); BD01_1153 (Hypothetical protein); BD01_1154 (SAM-dependent methyltransferase); BD01_1155 (Uncharacterized protein conserved in archaea); BD01_1156 (Hypothetical protein); BD01_1157 (Chemotaxis signal transduction protein); BD01_1158 (Methyl-accepting chemotaxis protein); BD01_1159 (Methylase of chemotaxis methyl-accepting protein); BD01_1160 (CheY-like receiver); cheB (Chemotaxis response regulator containing a CheY-like receiver domain a); BD01_1162 (Chemotaxis protein histidine kinase-related kinase); BD01_1163 (Chemotaxis protein CheC, inhibitor of MCP methylation); BD01_1164 (Chemotaxis protein CheC, inhibitor of MCP methylation); cheD (Chemotaxis protein, stimulates methylation of MCP protein); BD01_1166 (Methyl-accepting chemotaxis protein); BD01_1167 (Putative effector of murein hydrolase LrgA); BD01_1168 (Putative effector of murein hydrolase); BD01_1169 (Uncharacterized protein conserved in archaea); BD01_1429 (Permeases of the drug/metabolite transporter (DMT) superfamily); BD01_1432 (RecA-superfamily ATPases implicated in signal transduction); BD01_1433 (Hypothetical protein); BD01_1434 (Putative membrane protein); BD01_1441 (Uncharacterized protein conserved in archaea); BD01_1442 (Putative transcriptional regulators); BD01_1584 (Methyl-accepting chemotaxis protein); BD01_1783 (Flp pilus assembly protein TadC); BD01_1784 (Flp pilus assembly protein TadC); BD01_1785 (Intein/homing endonuclease); BD01_1786 (Hypothetical protein); BD01_1787 (Uncharacterized protein conserved in archaea); BD01_1788 (Hypothetical protein); BD01_1790 (Putative N6-adenine-specific DNA methylase); BD01_1791 (Hypothetical protein); BD01_2124 (Methyl-accepting chemotaxis protein); trpB (Putative alternative tryptophan synthase beta-subunit (TrpB-like prote) -> Mixed, incl. Bacterial chemotaxis, and Cilium
BD01_0309 (ATPases involved in chromosome partitioning); BD01_0312 (Hypothetical protein); BD01_0645 (Methyl-accepting chemotaxis protein); BD01_1138 (Phosphoserine phosphatase); pcm (Protein-L-isoaspartate carboxylmethyltransferase); BD01_1140 (Putative membrane protein, conserved); BD01_1141 (Archaeal flagella assembly protein J); BD01_1142 (Archaeal flagellar protein FlaI); BD01_1143 (Putative ATPases involved in biogenesis of archaeal flagella); BD01_1144 (Putative archaeal flagellar protein G); BD01_1145 (Putative archaeal flagellar protein F); BD01_1146 (Putative archaeal flagellar protein D/E); BD01_1147 (Putative archaeal flagellar protein C); BD01_1148 (Archaeal flagellins); BD01_1149 (Archaeal flagellins); BD01_1150 (Archaeal flagellins); BD01_1151 (Archaeal flagellins); BD01_1152 (Archaeal flagellins); BD01_1153 (Hypothetical protein); BD01_1154 (SAM-dependent methyltransferase); BD01_1155 (Uncharacterized protein conserved in archaea); BD01_1156 (Hypothetical protein); BD01_1157 (Chemotaxis signal transduction protein); BD01_1158 (Methyl-accepting chemotaxis protein); BD01_1159 (Methylase of chemotaxis methyl-accepting protein); BD01_1160 (CheY-like receiver); cheB (Chemotaxis response regulator containing a CheY-like receiver domain a); BD01_1162 (Chemotaxis protein histidine kinase-related kinase); BD01_1163 (Chemotaxis protein CheC, inhibitor of MCP methylation); BD01_1164 (Chemotaxis protein CheC, inhibitor of MCP methylation); cheD (Chemotaxis protein, stimulates methylation of MCP protein); BD01_1166 (Methyl-accepting chemotaxis protein); BD01_1167 (Putative effector of murein hydrolase LrgA); BD01_1168 (Putative effector of murein hydrolase); BD01_1169 (Uncharacterized protein conserved in archaea); BD01_1441 (Uncharacterized protein conserved in archaea); BD01_1442 (Putative transcriptional regulators); BD01_1584 (Methyl-accepting chemotaxis protein); BD01_2124 (Methyl-accepting chemotaxis protein); trpB (Putative alternative tryptophan synthase beta-subunit (TrpB-like prote) -> Bacterial chemotaxis, and Cilium
BD01_1138 (Phosphoserine phosphatase); pcm (Protein-L-isoaspartate carboxylmethyltransferase); BD01_1140 (Putative membrane protein, conserved); BD01_1141 (Archaeal flagella assembly protein J); BD01_1142 (Archaeal flagellar protein FlaI); BD01_1143 (Putative ATPases involved in biogenesis of archaeal flagella); BD01_1144 (Putative archaeal flagellar protein G); BD01_1145 (Putative archaeal flagellar protein F); BD01_1146 (Putative archaeal flagellar protein D/E); BD01_1147 (Putative archaeal flagellar protein C); BD01_1148 (Archaeal flagellins); BD01_1149 (Archaeal flagellins); BD01_1150 (Archaeal flagellins); BD01_1151 (Archaeal flagellins); BD01_1152 (Archaeal flagellins); BD01_1153 (Hypothetical protein); BD01_1154 (SAM-dependent methyltransferase); BD01_1155 (Uncharacterized protein conserved in archaea); BD01_1156 (Hypothetical protein); BD01_1169 (Uncharacterized protein conserved in archaea); BD01_1441 (Uncharacterized protein conserved in archaea); BD01_1442 (Putative transcriptional regulators); trpB (Putative alternative tryptophan synthase beta-subunit (TrpB-like prote) -> Cilium, and Immunoglobulin-like fold
BD01_1138 (Phosphoserine phosphatase); pcm (Protein-L-isoaspartate carboxylmethyltransferase); BD01_1140 (Putative membrane protein, conserved); BD01_1141 (Archaeal flagella assembly protein J); BD01_1142 (Archaeal flagellar protein FlaI); BD01_1143 (Putative ATPases involved in biogenesis of archaeal flagella); BD01_1144 (Putative archaeal flagellar protein G); BD01_1145 (Putative archaeal flagellar protein F); BD01_1146 (Putative archaeal flagellar protein D/E); BD01_1147 (Putative archaeal flagellar protein C); BD01_1148 (Archaeal flagellins); BD01_1149 (Archaeal flagellins); BD01_1150 (Archaeal flagellins); BD01_1151 (Archaeal flagellins); BD01_1152 (Archaeal flagellins); BD01_1153 (Hypothetical protein); trpB (Putative alternative tryptophan synthase beta-subunit (TrpB-like prote) -> Cilium, and Methyltransferase domain
BD01_1141 (Archaeal flagella assembly protein J); BD01_1142 (Archaeal flagellar protein FlaI); BD01_1143 (Putative ATPases involved in biogenesis of archaeal flagella); BD01_1144 (Putative archaeal flagellar protein G); BD01_1145 (Putative archaeal flagellar protein F); BD01_1146 (Putative archaeal flagellar protein D/E); BD01_1147 (Putative archaeal flagellar protein C); BD01_1148 (Archaeal flagellins); BD01_1149 (Archaeal flagellins); BD01_1150 (Archaeal flagellins); BD01_1151 (Archaeal flagellins); BD01_1152 (Archaeal flagellins) -> Cilium
BD01_1141 (Archaeal flagella assembly protein J); BD01_1142 (Archaeal flagellar protein FlaI); BD01_1143 (Putative ATPases involved in biogenesis of archaeal flagella); BD01_1146 (Putative archaeal flagellar protein D/E); BD01_1147 (Putative archaeal flagellar protein C); BD01_1148 (Archaeal flagellins); BD01_1149 (Archaeal flagellins) -> Cilium
BD01_0309 (ATPases involved in chromosome partitioning); BD01_0312 (Hypothetical protein); BD01_0645 (Methyl-accepting chemotaxis protein); BD01_1157 (Chemotaxis signal transduction protein); BD01_1158 (Methyl-accepting chemotaxis protein); BD01_1159 (Methylase of chemotaxis methyl-accepting protein); BD01_1160 (CheY-like receiver); cheB (Chemotaxis response regulator containing a CheY-like receiver domain a); BD01_1162 (Chemotaxis protein histidine kinase-related kinase); BD01_1163 (Chemotaxis protein CheC, inhibitor of MCP methylation); BD01_1164 (Chemotaxis protein CheC, inhibitor of MCP methylation); cheD (Chemotaxis protein, stimulates methylation of MCP protein); BD01_1166 (Methyl-accepting chemotaxis protein); BD01_1167 (Putative effector of murein hydrolase LrgA); BD01_1168 (Putative effector of murein hydrolase); BD01_1584 (Methyl-accepting chemotaxis protein); BD01_2124 (Methyl-accepting chemotaxis protein) -> Bacterial chemotaxis, and Cytolysis
BD01_1157 (Chemotaxis signal transduction protein); BD01_1159 (Methylase of chemotaxis methyl-accepting protein); BD01_1160 (CheY-like receiver); cheB (Chemotaxis response regulator containing a CheY-like receiver domain a); BD01_1162 (Chemotaxis protein histidine kinase-related kinase); BD01_1163 (Chemotaxis protein CheC, inhibitor of MCP methylation); BD01_1164 (Chemotaxis protein CheC, inhibitor of MCP methylation); cheD (Chemotaxis protein, stimulates methylation of MCP protein); BD01_1166 (Methyl-accepting chemotaxis protein); BD01_1584 (Methyl-accepting chemotaxis protein); BD01_2124 (Methyl-accepting chemotaxis protein) -> Bacterial chemotaxis
BD01_1159 (Methylase of chemotaxis methyl-accepting protein); BD01_1163 (Chemotaxis protein CheC, inhibitor of MCP methylation); BD01_1164 (Chemotaxis protein CheC, inhibitor of MCP methylation); cheD (Chemotaxis protein, stimulates methylation of MCP protein); BD01_1166 (Methyl-accepting chemotaxis protein) -> CheC-like family, and Chemotaxis
BD01_1429 (Permeases of the drug/metabolite transporter (DMT) superfamily); BD01_1432 (RecA-superfamily ATPases implicated in signal transduction); BD01_1433 (Hypothetical protein); BD01_1434 (Putative membrane protein); BD01_1783 (Flp pilus assembly protein TadC); BD01_1784 (Flp pilus assembly protein TadC); BD01_1785 (Intein/homing endonuclease); BD01_1786 (Hypothetical protein); BD01_1787 (Uncharacterized protein conserved in archaea); BD01_1788 (Hypothetical protein); BD01_1790 (Putative N6-adenine-specific DNA methylase); BD01_1791 (Hypothetical protein) -> Mixed, incl. Type II secretion system GspF domain superfamily, and Methyltransferase domain
map (Methionine aminopeptidase); ndk (Nucleoside diphosphate kinase); adk (Adenylate kinase-related kinase); rps11 (Ribosomal protein S11P); rps2 (Ribosomal protein S2P (rps2P)) -> Mixed, incl. GTP metabolic process, and AMP biosynthetic process
BD01_1783 (Flp pilus assembly protein TadC); BD01_1784 (Flp pilus assembly protein TadC); BD01_1785 (Intein/homing endonuclease); BD01_1786 (Hypothetical protein); BD01_1787 (Uncharacterized protein conserved in archaea) -> Type II secretion system GspF domain superfamily, and Type II/IV secretion system protein
BD01_0258 (Hypothetical protein); BD01_0259 (Putative transcriptional regulators); BD01_0260 (Uncharacterized protein conserved in archaea); BD01_0261 (Hypothetical protein); BD01_0262 (Hypothetical protein); BD01_0263 (Uncharacterized protein conserved in archaea); BD01_0709 (Molybdopterin-guanine dinucleotide biosynthesis protein A); BD01_0710 (Hypothetical protein); BD01_0711 (Hypothetical protein); BD01_1571 (Hypothetical protein); BD01_1572 (Putative nucleotidyltransferase); BD01_1593 (Putative cell wall-binding domain); BD01_1716 (Hypothetical protein); BD01_1717 (Uncharacterized protein conserved in archaea); BD01_1962 (Hypothetical protein); BD01_1965 (Phytoene dehydrogenase-related protein); BD01_1966 (Carbamate kinase); BD01_1967 (Periplasmic serine proteases (ClpP class)) -> Mostly uncharacterized, incl. Domain of unknown function DUF2202, and Clp protease
BD01_0709 (Molybdopterin-guanine dinucleotide biosynthesis protein A); BD01_0710 (Hypothetical protein); BD01_0711 (Hypothetical protein); BD01_1571 (Hypothetical protein); BD01_1572 (Putative nucleotidyltransferase); BD01_1716 (Hypothetical protein); BD01_1717 (Uncharacterized protein conserved in archaea); BD01_1962 (Hypothetical protein); BD01_1965 (Phytoene dehydrogenase-related protein); BD01_1966 (Carbamate kinase); BD01_1967 (Periplasmic serine proteases (ClpP class)) -> Mostly uncharacterized, incl. Clp protease, and Arginine catabolic process
BD01_0709 (Molybdopterin-guanine dinucleotide biosynthesis protein A); BD01_0710 (Hypothetical protein); BD01_0711 (Hypothetical protein); BD01_1716 (Hypothetical protein); BD01_1717 (Uncharacterized protein conserved in archaea) -> Mixed, incl. Molybdenum cofactor guanylyltransferase activity, and Histone-fold
BD01_0258 (Hypothetical protein); BD01_0259 (Putative transcriptional regulators); BD01_0260 (Uncharacterized protein conserved in archaea); BD01_0261 (Hypothetical protein); BD01_0262 (Hypothetical protein); BD01_0263 (Uncharacterized protein conserved in archaea) -> Mixed, incl. Domain of unknown function DUF2202, and Domain of unknown function DUF4405
BD01_0138 (Co/Zn/Cd efflux system component); BD01_0143 (ABC-type Fe3+-hydroxamate transport system, periplasmic component); BD01_0144 (ABC-type Fe3+-siderophore transport system, permease component); BD01_0145 (Ribosomal protein L34); BD01_0443 (ABC-type Fe3+-hydroxamate transport system, periplasmic component); BD01_0693 (Putative phosphohydrolase); BD01_0694 (Hypothetical protein); BD01_0695 (ABC-type sugar transport systems, ATPase components); BD01_0696 (ABC-type Fe3+ transport system, permease component); BD01_0697 (ABC-type Fe3+ transport system, periplasmic component); BD01_0698 (Hypothetical protein); BD01_0700 (Transcriptional regulators); BD01_0701 (Superfamily II helicase, archaea-specific); BD01_0717 (ABC-type thiamine transport system, periplasmic component); BD01_0759 (Putative conserved protein related to C-terminal domain of eukaryotic ); BD01_0760 (Nucleotidyltransferase); BD01_0761 (Hydrogenase maturation factor); BD01_0762 (Putative ATPase of the PP-loop superfamily implicated in cell cycle co); BD01_0763 (Putative membrane protein); BD01_0764 (Fe2+ transport system protein A); BD01_0765 (Fe2+ transport system protein B); BD01_0766 (Hypothetical protein); BD01_0775 (ABC-type metal ion transport system, periplasmic component/surface adh); BD01_0871 (Thiol protease); BD01_0872 (Hypothetical protein); BD01_0873 (Ribosomal protein L34); BD01_0874 (ABC-type Fe3+-siderophore transport system, permease component); BD01_0875 (ABC-type Fe3+-hydroxamate transport system, periplasmic component); BD01_0953 (Ribosomal protein L34); BD01_0954 (ABC-type Mn2+/Zn2+ transport systems, permease components); BD01_1236 (Ribosomal protein S16); BD01_1237 (ABC-type Fe3+-siderophore transport system, permease component); BD01_1347 (Putative Co/Zn/Cd cation transporters); BD01_1674 (Putative divalent heavy-metal cations transporter); BD01_2139 (Fe-S oxidoreductase); BD01_2140 (L-aminopeptidase/D-esterase); BD01_2141 (ABC-type Fe3+ transport system, permease component); BD01_2142 (ABC-type sugar transport systems, ATPase components); BD01_2144 (Mn-dependent transcriptional regulator) -> Mixed, incl. ABC transporter, BtuC-like, and ABC transporter-like, conserved site
BD01_0138 (Co/Zn/Cd efflux system component); BD01_0143 (ABC-type Fe3+-hydroxamate transport system, periplasmic component); BD01_0144 (ABC-type Fe3+-siderophore transport system, permease component); BD01_0145 (Ribosomal protein L34); BD01_0443 (ABC-type Fe3+-hydroxamate transport system, periplasmic component); BD01_0759 (Putative conserved protein related to C-terminal domain of eukaryotic ); BD01_0760 (Nucleotidyltransferase); BD01_0761 (Hydrogenase maturation factor); BD01_0762 (Putative ATPase of the PP-loop superfamily implicated in cell cycle co); BD01_0763 (Putative membrane protein); BD01_0764 (Fe2+ transport system protein A); BD01_0765 (Fe2+ transport system protein B); BD01_0766 (Hypothetical protein); BD01_0775 (ABC-type metal ion transport system, periplasmic component/surface adh); BD01_0871 (Thiol protease); BD01_0872 (Hypothetical protein); BD01_0873 (Ribosomal protein L34); BD01_0874 (ABC-type Fe3+-siderophore transport system, permease component); BD01_0875 (ABC-type Fe3+-hydroxamate transport system, periplasmic component); BD01_0953 (Ribosomal protein L34); BD01_0954 (ABC-type Mn2+/Zn2+ transport systems, permease components); BD01_1236 (Ribosomal protein S16); BD01_1237 (ABC-type Fe3+-siderophore transport system, permease component); BD01_1347 (Putative Co/Zn/Cd cation transporters); BD01_1674 (Putative divalent heavy-metal cations transporter); BD01_2144 (Mn-dependent transcriptional regulator) -> Mixed, incl. ABC transporter, BtuC-like, and Zinc ion transport
BD01_0138 (Co/Zn/Cd efflux system component); BD01_0143 (ABC-type Fe3+-hydroxamate transport system, periplasmic component); BD01_0144 (ABC-type Fe3+-siderophore transport system, permease component); BD01_0145 (Ribosomal protein L34); BD01_0443 (ABC-type Fe3+-hydroxamate transport system, periplasmic component); BD01_0775 (ABC-type metal ion transport system, periplasmic component/surface adh); BD01_0871 (Thiol protease); BD01_0872 (Hypothetical protein); BD01_0873 (Ribosomal protein L34); BD01_0874 (ABC-type Fe3+-siderophore transport system, permease component); BD01_0875 (ABC-type Fe3+-hydroxamate transport system, periplasmic component); BD01_0953 (Ribosomal protein L34); BD01_0954 (ABC-type Mn2+/Zn2+ transport systems, permease components); BD01_1236 (Ribosomal protein S16); BD01_1237 (ABC-type Fe3+-siderophore transport system, permease component); BD01_1347 (Putative Co/Zn/Cd cation transporters); BD01_1674 (Putative divalent heavy-metal cations transporter); BD01_2144 (Mn-dependent transcriptional regulator) -> Mixed, incl. ABC transporter, BtuC-like, and Zinc ion transport
